# Glycine, serine and threonine metabolism - Pediococcus acidilactici
KEGG pathway paci00260
Organism: Pediococcus acidilactici (Prokaryotes > Bacteria > Bacilli > Pediococcus)
Projected from a reference pathway through KEGG orthologs, so not all of it need apply to this organism.
Class: Metabolism > Amino acid metabolism

Reactions
  Glycine <=> L-Serine. 5,10-Methylenetetrahydrofolate + Glycine + H2O <=> Tetrahydrofolate + L-Serine (R00945, EC 2.1.2.1). Catalysed by glycine hydroxymethyltransferase: glyA (A4V11_03580).
  L-Serine => Pyruvate. L-Serine <=> Pyruvate + Ammonia (R00220, EC 4.3.1.19). Catalysed by threonine dehydratase: A4V11_00170.
  Dihydrolipoylprotein => Lipoylprotein. Dihydrolipoylprotein + NAD+ <=> Lipoylprotein + NADH + H+ (R03815, EC 1.8.1.4). Catalysed by dihydrolipoyl dehydrogenase: A4V11_06360.
  L-Threonine => 2-Oxobutanoate. L-Threonine <=> 2-Oxobutanoate + Ammonia (R00996, EC 4.3.1.19). Catalysed by threonine dehydratase: A4V11_00170.
  D-Glycerate => 2-Phospho-D-glycerate. D-Glycerate + ATP <=> 2-Phospho-D-glycerate + ADP (R08572, EC 2.7.1.165). Catalysed by glycerate 2-kinase: A4V11_01795, A4V11_07700.
  2-Phospho-D-glycerate <=> 3-Phospho-D-glycerate (R01518, EC 5.4.2.11). Catalysed by 2,3-bisphosphoglycerate-dependent phosphoglycerate mutase: gpmA (A4V11_06000), A4V11_04945.
